Organism: Homo sapiens
Evidence: text mining, prediction, high-throughput screens or automatic expansion of pathway diagrams; not curated as such by hand

Text-mined or predicted regulation:
- AR (Androgen receptor) regulates transcription of [this gene product] [HTRIdb, ReMap, DoRothEA confidence D; PMID 20610535]
- NR5A1 (Steroidogenic factor 1) induces transcription of [this gene product] [ExTRI; PMID 1732738]
- SP1 (Transcription factor Sp1) induces transcription of [this gene product] [ExTRI; PMID 17705132]
- TBX21 (T-box transcription factor TBX21) induces transcription of [this gene product] [ExTRI; PMID 21690296]
- Transcription factors without a cited paper, each regulates transcription of [this gene product]: ADNP, ATF1, BCL6, BMAL1, CREB3, ELF3, EPAS1, ERG, ESRRA, ETV1, FOXM1, GRHL2, HIF1A, IRF1, IRF9, JUN, JUNB, KLF4, KLF6, NFE2, NFE2L1, NFIC, NFKB2, NR5A2, PBX2, PKNOX1, RUNX1, RUNX2, RUNX3, SMAD3, SOX10, SPIB, TCF12, TFAP2A, XBP1, ZEB2, ZKSCAN1, ZNF143, ZNF24, ZNF318, ZNF92 [ReMap, DoRothEA confidence D]; BHLHE22 [JASPAR, ReMap, DoRothEA confidence C]; CEBPA, CTCF, EGR1, ETS1, FOS, FOXP1, GATA2, HNF4A, PRDM14 [PAZAR, DoRothEA confidence D]; ESR1 [ENCODE-proximal, PAZAR, ReMap, DoRothEA confidence B]; FOXA1 [ARACNe-GTEx, PAZAR, DoRothEA confidence D]; GATA3, MITF, STAT1, TFAP2C [PAZAR, ReMap, DoRothEA confidence B]; IKZF1, POU2F2 [ARACNe-GTEx, ReMap, DoRothEA confidence C]; NR3C1 [ENCODE-proximal, HOCOMOCO, JASPAR, ReMap, DoRothEA confidence C]; PGR, TEAD4 [HOCOMOCO, ReMap, DoRothEA confidence C]; SPI1 [ARACNe-GTEx, PAZAR, ReMap, DoRothEA confidence B]
- Phosphorylation at Tyr1311 by CDH5 [REACH; PMID 24583284]

Target: PTPRJ
Identifier: Q12913
Protein name: Receptor-type tyrosine-protein phosphatase eta